A KEGG organism pathway
Organism: Bos mutus (wild yak) (Eukaryotes > Animals > Mammals > Artiodactyla)
Derived from the reference map by orthology, which does not show that the pathway is active here.

[Interactions and regulation (reference wiring, genes placed by orthology)]
Methanearsonous acid inhibits SDHA group (SDHA, SDHB, SDHC, SDHD) and COX3 group (COX3, COX1, COX2, COX4I1, COX4I2, COX5A, COX5B, COX6A1, COX6A2, COX6B1, COX6B2, COX6C, COX7A2, COX7A1, COX7A2L, COX7B2, COX7B, COX7C, COX8A, 102267288 [COX1], 102278784 [COX1], 106701007 [COX4], 102274326 [COX5A], 102264524 [COX5B], 102270387 [COX6B], 102273168 [COX7A], 102266263 [COX7C], 102267680 [COX7C], 102270649 [COX7C], 102282881 [COX7C], 102284257 [COX7C], 102285770 [COX7C], 102288051 [COX7C], 106700981 [COX7C]).
Dimethylarsinous acid inhibits SDHA group.
Cadmium inhibits UQCRFS1 group (UQCRFS1, CYTB, CYC1, UQCRC1, UQCRC2, UQCRH, UQCRB, UQCRQ, UQCR10, UQCR11).
Cadmium indirectly represses expression of SOD1.
DDT indirectly inhibits SOD1.
Lead inhibits SOD1 and CAT.
Benzo[a]pyrene activates AHR/102279195 [AHR].
AHR/102279195 [AHR] induces expression of CYP1A1 and CYP1B1.
2,3,7,8-Tetrachlorodibenzodioxin activates AHR/102279195 [AHR].
2,2',4,4'-Tetrabromodiphenyl ether indirectly induces expression of the complex of NOX4 + CYBA.
The complex of NOX4 + CYBA activates Superoxide.
4-(N-Nitrosomethylamino)-1-(3-pyridyl)-1-butanone indirectly induces expression of the complex of CYBA + NCF1 + NCF2 + NOX1.
The complex of CYBA + NCF1 + NCF2 + NOX1 activates Superoxide.
EGF activates EGFR.
EGFR activates GRB2 and PIK3R1 group (PIK3R1, PIK3R3, PIK3R2, PIK3CD, PIK3CA, PIK3CB).
GRB2 activates SOS2/SOS1.
SOS2/SOS1 activates HRAS group (HRAS, KRAS, NRAS, 102278591 [HRAS]).
HRAS group activates BRAF/RAF1/ARAF and MAPK13 group (MAPK13, MAPK14, MAPK12, MAPK11).
BRAF/RAF1/ARAF activates MAP2K1/MAP2K2 by phosphorylation.
MAP2K1/MAP2K2 activates MAPK3/MAPK1 by phosphorylation.
MAPK3/MAPK1 activates JUN/FOS.
MAPK13 group activates JUN/FOS.
PIK3R1 group activates RAC1.
PIK3R1 group activates Phosphatidylinositol-3,4,5-trisphosphate.
RAC1 activates the complex of CYBA + NCF1 + NCF2 + NOX1.
Phosphatidylinositol-3,4,5-trisphosphate inhibits PTEN by dephosphorylation.
Phosphatidylinositol-3,4,5-trisphosphate activates AKT3/AKT2/AKT1 and PDPK1.
AKT3/AKT2/AKT1 inhibits FOXO3 and BAD by phosphorylation.
PDPK1 activates AKT3/AKT2/AKT1 by phosphorylation.
HGF activates MET.
MET activates PIK3R1 group and GRB2.
Benzo[a]pyrene indirectly induces expression of the complex of CYBA + NCF1 + NCF2 + NOX1.
Reactive oxygen species inhibits PTEN, PTPN1, PTPRJ group (PTPRJ, ACP1, PTPN11, 102265847 [PTPN11]) and KEAP1.
Reactive oxygen species activates MAP3K5, CHUK/IKBKB/IKBKG, PLD1/PLD2, MAP3K14 and HIF1A.
MAP3K5 activates MAP2K4/MAP2K7 and MAPK13 group.
MAP2K4/MAP2K7 activates MAPK9/MAPK10/MAPK8 by phosphorylation.
MAPK9/MAPK10/MAPK8 activates JUN/FOS.
PTPN1 inhibits MET by dephosphorylation.
PTPRJ group inhibits SRC and PTK2.
SRC activates ABL1/ABL2.
SRC activates PRKCD by phosphorylation.
PRKCD activates PRKD1/PRKD3/PRKD2 by phosphorylation.
PRKD1/PRKD3/PRKD2 activates CHUK/IKBKB/IKBKG.
CHUK/IKBKB/IKBKG phosphorylates NFKBIA.
ABL1/ABL2 activates PRKD1/PRKD3/PRKD2 by phosphorylation.
MAP3K14 activates RELA/NFKB1.
PLD1/PLD2 activates PRKD1/PRKD3/PRKD2.
KEAP1 inhibits NFE2L2.
NFE2L2 induces expression of NQO1, HMOX1 and AKR1A1 group (AKR1A1, 102267155 [AKR1C3], 102269337 [AKR1C3], 102271453 [AKR1C3], 102271733 [AKR1C3], 102272308 [AKR1C3], 102272594 [AKR1C3], 102272882 [AKR1C3], 102273443 [AKR1C3], 102283454 [AKR1C3], 102284205 [AKR1C3]).
The complex of HIF1A + ARNT induces expression of VEGFA.

[Genes]
AKR1A1 (102278148): aldo-keto reductase family 1 member A1 [K00002; EC 1.1.1.2]
102280157: carbonyl reductase [NADPH] 1 [K00079; EC 1.1.1.184, 1.1.1.189, 1.1.1.197]
102280721: carbonyl reductase [NADPH] 1 [K00079; EC 1.1.1.184, 1.1.1.189, 1.1.1.197]
SDHA (102278228): succinate dehydrogenase [ubiquinone] flavoprotein subunit, mitochondrial isoform X1 [K00234; EC 1.3.5.1]
SDHB (102274978): succinate dehydrogenase [ubiquinone] iron-sulfur subunit, mitochondrial isoform X1 [K00235; EC 1.3.5.1]
SDHC (102277085): succinate dehydrogenase cytochrome b560 subunit, mitochondrial [K00236]
SDHD (102281830): succinate dehydrogenase [ubiquinone] cytochrome b small subunit, mitochondrial isoform X1 [K00237]
NQO1 (102280865): NAD(P)H quinone dehydrogenase 1 [K00355; EC 1.6.5.2]
UQCRFS1 (102283287): cytochrome b-c1 complex subunit Rieske, mitochondrial [K00411; EC 7.1.1.8]
CYTB (22161778): cytochrome b [K00412]
CYC1 (102270480): cytochrome c1, heme protein, mitochondrial [K00413]
UQCRC1 (102272636): cytochrome b-c1 complex subunit 1, mitochondrial [K00414]
UQCRC2 (102281629): cytochrome b-c1 complex subunit 2, mitochondrial [K00415]
UQCRH (102282170): cytochrome b-c1 complex subunit 6, mitochondrial isoform X1 [K00416]
UQCRB (102283409): cytochrome b-c1 complex subunit 7 isoform X1 [K00417]
UQCRQ (102271679): cytochrome b-c1 complex subunit 8 [K00418]
UQCR10 (102270524): cytochrome b-c1 complex subunit 9 isoform X1 [K00419]
UQCR11 (102273579): cytochrome b-c1 complex subunit 10 [K00420]
HMOX1 (102281265): heme oxygenase 1 [K00510; EC 1.14.14.18]
102264374: glutathione S-transferase A1 [K00799; EC 2.5.1.18]
102264698: glutathione S-transferase omega-1 [K00799; EC 2.5.1.18]
MGST3 (102268301): microsomal glutathione S-transferase 3 [K00799; EC 2.5.1.18]
MGST1 (102271019): microsomal glutathione S-transferase 1 [K00799; EC 2.5.1.18]
102274807: glutathione S-transferase A1 [K00799; EC 2.5.1.18]
MGST2 (102276470): microsomal glutathione S-transferase 2 [K00799; EC 2.5.1.18]
102276661: glutathione S-transferase theta-1 [K00799; EC 2.5.1.18]
102276933: glutathione S-transferase theta-1 [K00799; EC 2.5.1.18]
102278818: glutathione S-transferase theta-1 [K00799; EC 2.5.1.18]
GSTA4 (102280813): glutathione S-transferase alpha 4 [K00799; EC 2.5.1.18]
GSTM3 (102281683): glutathione S-transferase mu 3 [K00799; EC 2.5.1.18]
102281969: glutathione S-transferase Mu 1 [K00799; EC 2.5.1.18]
102282430: glutathione S-transferase Mu 1-like [K00799; EC 2.5.1.18]
102282708: glutathione S-transferase Mu 1 [K00799; EC 2.5.1.18]
102283179: glutathione S-transferase Mu 1 [K00799; EC 2.5.1.18]
102283655: glutathione S-transferase Mu 1 [K00799; EC 2.5.1.18]
102287938: glutathione S-transferase A2 [K00799; EC 2.5.1.18]
GSTO2 (102288026): glutathione S-transferase omega-2 [K00799; EC 2.5.1.18]
102288177: glutathione S-transferase A4-like [K00799; EC 2.5.1.18]
GSTO1 (102288314): glutathione S-transferase omega-1 [K00799; EC 2.5.1.18]
PIK3CD (102274461): phosphatidylinositol 4,5-bisphosphate 3-kinase catalytic subunit delta isoform isoform X1 [K00922; EC 2.7.1.153]
PIK3CA (102274553): phosphatidylinositol 4,5-bisphosphate 3-kinase catalytic subunit alpha isoform [K00922; EC 2.7.1.153]
PIK3CB (102277548): phosphatidylinositol 4,5-bisphosphate 3-kinase catalytic subunit beta isoform [K00922; EC 2.7.1.153]
PTEN (102268478): phosphatidylinositol 3,4,5-trisphosphate 3-phosphatase and dual-specificity protein phosphatase PTEN [K01110; EC 3.1.3.16, 3.1.3.48, 3.1.3.67]
PLD1 (102279771): phospholipase D1 isoform X1 [K01115; EC 3.1.4.4]
PLD2 (102288325): phospholipase D2 isoform X1 [K01115; EC 3.1.4.4]
EPHX1 (102267623): epoxide hydrolase 1 [K01253; EC 3.3.2.9]
ATP8 (22161770): ATP synthase F0 subunit 8 [K02125]
ATP6 (22161771): ATP synthase F0 subunit 6 [K02126]
ATP5PB (102287079): ATP synthase F(0) complex subunit B1, mitochondrial [K02127]
ATP5MC2 (102265342): ATP synthase F(0) complex subunit C2, mitochondrial [K02128]
102266899: F-type H+-transporting ATPase subunit c [K02128]
ATP5MC1 (102272523): ATP synthase F(0) complex subunit C1, mitochondrial [K02128]
ATP5MC3 (102284908): ATP synthase F(0) complex subunit C3, mitochondrial [K02128]
ATP5PF (102276478): ATP synthase-coupling factor 6, mitochondrial isoform X1 [K02131]
ATP5F1A (102276545): ATP synthase subunit alpha, mitochondrial [K02132]
ATP5F1B (102281283): ATP synthase subunit beta, mitochondrial [K02133; EC 7.1.2.2]
ATP5F1D (102278585): ATP synthase subunit delta, mitochondrial [K02134]
102283527: F-type H+-transporting ATPase subunit epsilon [K02135]
ATP5F1E (106701624): ATP synthase subunit epsilon, mitochondrial [K02135]
ATP5F1C (102272177): ATP synthase subunit gamma, mitochondrial isoform X1 [K02136]
ATP5PO (102277102): ATP synthase subunit O, mitochondrial [K02137]
ATP5PD (102283543): ATP synthase subunit d, mitochondrial [K02138]
BAD (102275975): bcl2-associated agonist of cell death [K02158]
102267288: cytochrome c oxidase subunit 1-like [K02256; EC 7.1.1.9]
102278784: cytochrome c oxidase subunit 1-like [K02256; EC 7.1.1.9]
COX1 (22161768): cytochrome c oxidase subunit I [K02256; EC 7.1.1.9]
COX2 (22161769): cytochrome c oxidase subunit II [K02261]
COX3 (22161772): cytochrome c oxidase subunit III [K02262]
COX4I1 (102273691): cytochrome c oxidase subunit 4 isoform 1, mitochondrial [K02263]
COX4I2 (102278005): cytochrome c oxidase subunit 4 isoform 2, mitochondrial isoform X1 [K02263]
106701007: cytochrome c oxidase subunit 4 isoform 1, mitochondrial-like [K02263]
102274326: cytochrome c oxidase subunit 5A, mitochondrial-like [K02264]
COX5A (102279149): cytochrome c oxidase subunit 5A, mitochondrial [K02264]
102264524: cytochrome c oxidase subunit 5B, mitochondrial-like [K02265]
COX5B (102286844): cytochrome c oxidase subunit 5B, mitochondrial [K02265]
COX6A1 (102266923): cytochrome c oxidase subunit 6A1, mitochondrial [K02266]
COX6A2 (102269681): cytochrome c oxidase subunit 6A2, mitochondrial [K02266]
102270387: cytochrome c oxidase subunit 6b [K02267]
COX6B1 (102275847): cytochrome c oxidase subunit 6B1 [K02267]
COX6B2 (102286900): cytochrome c oxidase subunit 6B2 [K02267]
COX6C (102269295): cytochrome c oxidase subunit 6C [K02268]
102273168: cytochrome c oxidase subunit 7a [K02270]
COX7A2 (102278351): cytochrome c oxidase subunit 7A2, mitochondrial [K02270]
COX7A1 (102282043): cytochrome c oxidase subunit 7A1, mitochondrial [K02270]
COX7A2L (102286307): cytochrome c oxidase subunit 7A2-like, mitochondrial [K02270]
COX7B2 (102265796): cytochrome c oxidase subunit 7B2, mitochondrial [K02271]
COX7B (102277731): cytochrome c oxidase subunit 7B, mitochondrial [K02271]
COX7C (102264900): cytochrome c oxidase subunit 7C, mitochondrial [K02272]
102266263: cytochrome c oxidase subunit 7C, mitochondrial [K02272]
102267680: cytochrome c oxidase subunit 7c [K02272]
102270649: cytochrome c oxidase subunit 7c [K02272]
102282881: cytochrome c oxidase subunit 7c [K02272]
102284257: cytochrome c oxidase subunit 7c [K02272]
102285770: uncharacterized LOC102285770 [K02272]
102288051: cytochrome c oxidase subunit 7c [K02272]
106700981: cytochrome c oxidase subunit 7c [K02272]
COX8A (102279352): cytochrome c oxidase subunit 8A, mitochondrial [K02273]
NFKB1 (102286969): nuclear factor NF-kappa-B p105 subunit isoform X1 [K02580]
PIK3R1 (102266922): phosphatidylinositol 3-kinase regulatory subunit alpha isoform X1 [K02649]
PIK3R3 (102280296): phosphatidylinositol 3-kinase regulatory subunit gamma isoform X1 [K02649]
PIK3R2 (102286868): phosphatidylinositol 3-kinase regulatory subunit beta [K02649]
HRAS (102277011): GTPase HRas isoform X1 [K02833]
102278591: GTPase HRas [K02833]
SOS2 (102277585): son of sevenless homolog 2 [K03099]
SOS1 (102286943): son of sevenless homolog 1 isoform X1 [K03099]
CAT (102280369): catalase [K03781; EC 1.11.1.6]
ND1 (22161779): NADH dehydrogenase subunit 1 [K03878; EC 7.1.1.2]
ND2 (22161767): NADH dehydrogenase subunit 2 [K03879; EC 7.1.1.2]
ND3 (22161773): NADH dehydrogenase subunit 3 [K03880; EC 7.1.1.2]
ND4 (22161775): NADH dehydrogenase subunit 4 [K03881; EC 7.1.1.2]
ND4L (22161774): NADH dehydrogenase subunit 4L [K03882; EC 7.1.1.2]
ND5 (22161776): NADH dehydrogenase subunit 5 [K03883; EC 7.1.1.2]
ND6 (22161777): NADH dehydrogenase subunit 6 [K03884; EC 7.1.1.2]
NDUFS1 (102269675): LOW QUALITY PROTEIN: NADH-ubiquinone oxidoreductase 75 kDa subunit, mitochondrial [K03934; EC 7.1.1.2]
NDUFS2 (102274147): NADH dehydrogenase [ubiquinone] iron-sulfur protein 2, mitochondrial isoform X1 [K03935; EC 7.1.1.2]
NDUFS3 (102281347): NADH dehydrogenase [ubiquinone] iron-sulfur protein 3, mitochondrial [K03936; EC 7.1.1.2]
NDUFS4 (102275372): NADH dehydrogenase [ubiquinone] iron-sulfur protein 4, mitochondrial isoform X2 [K03937]
NDUFS5 (102282129): NADH dehydrogenase [ubiquinone] iron-sulfur protein 5 [K03938]
NDUFS6 (106700772): NADH dehydrogenase [ubiquinone] iron-sulfur protein 6, mitochondrial [K03939]
NDUFS7 (102277555): NADH dehydrogenase [ubiquinone] iron-sulfur protein 7, mitochondrial [K03940; EC 7.1.1.2]
NDUFS8 (102286718): NADH dehydrogenase [ubiquinone] iron-sulfur protein 8, mitochondrial isoform X1 [K03941; EC 7.1.1.2]
NDUFV1 (102272484): NADH dehydrogenase [ubiquinone] flavoprotein 1, mitochondrial [K03942; EC 7.1.1.2]
NDUFV2 (102276453): NADH dehydrogenase [ubiquinone] flavoprotein 2, mitochondrial [K03943; EC 7.1.1.2]
NDUFV3 (102285119): NADH dehydrogenase [ubiquinone] flavoprotein 3, mitochondrial isoform X2 [K03944]
NDUFA1 (102279499): NADH dehydrogenase [ubiquinone] 1 alpha subcomplex subunit 1 [K03945]
102287341: NADH dehydrogenase [ubiquinone] 1 alpha subcomplex subunit 1-like [K03945]
NDUFA2 (102285927): NADH dehydrogenase [ubiquinone] 1 alpha subcomplex subunit 2 [K03946]
NDUFA3 (102287118): NADH:ubiquinone oxidoreductase subunit A3 [K03947]
COXFA4 (102278208): cytochrome c oxidase subunit NDUFA4 [K03948]
COXFA4L2 (102286782): NADH dehydrogenase [ubiquinone] 1 alpha subcomplex subunit 4-like 2 [K03948]
102278402: NADH dehydrogenase [ubiquinone] 1 alpha subcomplex subunit 5-like [K03949]
NDUFA5 (102282910): NADH dehydrogenase [ubiquinone] 1 alpha subcomplex subunit 5 [K03949]
NDUFA6 (102281197): NADH dehydrogenase [ubiquinone] 1 alpha subcomplex subunit 6 [K03950]
NDUFA7 (102275104): NADH dehydrogenase [ubiquinone] 1 alpha subcomplex subunit 7 [K03951]
NDUFA8 (102286379): NADH dehydrogenase [ubiquinone] 1 alpha subcomplex subunit 8 [K03952]
NDUFA9 (102270113): NADH dehydrogenase [ubiquinone] 1 alpha subcomplex subunit 9, mitochondrial [K03953]
NDUFA10 (102271415): LOW QUALITY PROTEIN: NADH dehydrogenase [ubiquinone] 1 alpha subcomplex subunit 10, mitochondrial [K03954]
102269545: acyl carrier protein, mitochondrial-like [K03955]
NDUFAB1 (102271332): acyl carrier protein, mitochondrial [K03955]
NDUFA11 (102271827): NADH dehydrogenase [ubiquinone] 1 alpha subcomplex subunit 11 [K03956]
NDUFB1 (102278125): NADH:ubiquinone oxidoreductase subunit B1 [K03957]
NDUFB2 (102278908): NADH dehydrogenase [ubiquinone] 1 beta subcomplex subunit 2, mitochondrial [K03958]
NDUFB3 (102283359): NADH dehydrogenase [ubiquinone] 1 beta subcomplex subunit 3 isoform X2 [K03959]
102270846: NADH dehydrogenase [ubiquinone] 1 beta subcomplex subunit 4 [K03960]
NDUFB4 (102274842): NADH dehydrogenase [ubiquinone] 1 beta subcomplex subunit 4 [K03960]
NDUFB5 (102277192): NADH dehydrogenase [ubiquinone] 1 beta subcomplex subunit 5, mitochondrial [K03961]
NDUFB6 (102277839): NADH dehydrogenase [ubiquinone] 1 beta subcomplex subunit 6 [K03962]
NDUFB7 (102279407): NADH dehydrogenase [ubiquinone] 1 beta subcomplex subunit 7 [K03963]
102270261: NADH dehydrogenase (ubiquinone) 1 beta subcomplex subunit 8 [K03964]
NDUFB8 (102285299): NADH dehydrogenase [ubiquinone] 1 beta subcomplex subunit 8, mitochondrial [K03964]
NDUFB9 (102287778): NADH dehydrogenase [ubiquinone] 1 beta subcomplex subunit 9 isoform X2 [K03965]
NDUFB10 (102282668): NADH dehydrogenase [ubiquinone] 1 beta subcomplex subunit 10 [K03966]
NDUFC1 (102278157): NADH dehydrogenase [ubiquinone] 1 subunit C1, mitochondrial [K03967]
NDUFC2 (102277732): NADH dehydrogenase [ubiquinone] 1 subunit C2 [K03968]
102267155: prostaglandin F synthase 1 [K04119; EC 1.1.1.51, 1.1.1.188, 1.1.1.213, 1.1.1.357]
102269337: dihydrodiol dehydrogenase 3 [K04119; EC 1.1.1.51, 1.1.1.188, 1.1.1.213, 1.1.1.357]
102271453: dihydrodiol dehydrogenase 3 [K04119; EC 1.1.1.51, 1.1.1.188, 1.1.1.213, 1.1.1.357]
102271733: prostaglandin F synthase 1 [K04119; EC 1.1.1.51, 1.1.1.188, 1.1.1.213, 1.1.1.357]
102272308: dihydrodiol dehydrogenase 3 [K04119; EC 1.1.1.51, 1.1.1.188, 1.1.1.213, 1.1.1.357]
102272594: dihydrodiol dehydrogenase 3 [K04119; EC 1.1.1.51, 1.1.1.188, 1.1.1.213, 1.1.1.357]
102272882: dihydrodiol dehydrogenase 3 [K04119; EC 1.1.1.51, 1.1.1.188, 1.1.1.213, 1.1.1.357]
102273443: dihydrodiol dehydrogenase 3 [K04119; EC 1.1.1.51, 1.1.1.188, 1.1.1.213, 1.1.1.357]
102283454: dihydrodiol dehydrogenase 3 [K04119; EC 1.1.1.51, 1.1.1.188, 1.1.1.213, 1.1.1.357]
102284205: dihydrodiol dehydrogenase 3 [K04119; EC 1.1.1.51, 1.1.1.188, 1.1.1.213, 1.1.1.357]
EGF (102285914): LOW QUALITY PROTEIN: pro-epidermal growth factor [K04357]
EGFR (102269868): epidermal growth factor receptor isoform X1 [K04361; EC 2.7.10.1]
GRB2 (102286241): growth factor receptor-bound protein 2 [K04364]
BRAF (102278631): serine/threonine-protein kinase B-raf isoform X1 [K04365; EC 2.7.11.1]
RAF1 (102288216): RAF proto-oncogene serine/threonine-protein kinase isoform X1 [K04366; EC 2.7.11.1]
MAP2K1 (102280670): dual specificity mitogen-activated protein kinase kinase 1 isoform X1 [K04368; EC 2.7.12.2]
MAP2K2 (102271710): dual specificity mitogen-activated protein kinase kinase 2 isoform X2 [K04369; EC 2.7.12.2]
MAPK3 (102272368): mitogen-activated protein kinase 3 [K04371; EC 2.7.11.24]
MAPK1 (102284931): mitogen-activated protein kinase 1 [K04371; EC 2.7.11.24]
FOS (102275053): protein c-Fos [K04379]
RAC1 (102273253): ras-related C3 botulinum toxin substrate 1 isoform X1 [K04392]
MAP3K5 (102276849): LOW QUALITY PROTEIN: mitogen-activated protein kinase kinase kinase 5 [K04426; EC 2.7.11.25]
MAP2K4 (102287278): dual specificity mitogen-activated protein kinase kinase 4 isoform X1 [K04430; EC 2.7.12.2]
MAP2K7 (102272638): dual specificity mitogen-activated protein kinase kinase 7 isoform X1 [K04431; EC 2.7.12.2]
MAPK9 (102266960): mitogen-activated protein kinase 9 isoform X1 [K04440; EC 2.7.11.24]
MAPK10 (102272421): mitogen-activated protein kinase 10 [K04440; EC 2.7.11.24]
MAPK8 (102277976): mitogen-activated protein kinase 8 isoform X1 [K04440; EC 2.7.11.24]
MAPK13 (102271030): mitogen-activated protein kinase 13 isoform X1 [K04441; EC 2.7.11.24]
MAPK14 (102271320): mitogen-activated protein kinase 14 isoform X1 [K04441; EC 2.7.11.24]
MAPK12 (102285848): LOW QUALITY PROTEIN: mitogen-activated protein kinase 12 [K04441; EC 2.7.11.24]
MAPK11 (106701244): mitogen-activated protein kinase 11 isoform X1 [K04441; EC 2.7.11.24]
JUN (102267895): transcription factor Jun [K04448]
AKT3 (102265427): RAC-gamma serine/threonine-protein kinase isoform X1 [K04456; EC 2.7.11.1]
AKT2 (102275199): AKT serine/threonine kinase 2 [K04456; EC 2.7.11.1]
AKT1 (102283212): RAC-alpha serine/threonine-protein kinase [K04456; EC 2.7.11.1]
MAP3K14 (102268339): mitogen-activated protein kinase kinase kinase 14 isoform X1 [K04466; EC 2.7.11.25]
CHUK (102281886): inhibitor of nuclear factor kappa-B kinase subunit alpha isoform X1 [K04467; EC 2.7.11.10]
SOD2 (102283124): superoxide dismutase 2 [K04564; EC 1.15.1.1]
SOD1 (102279265): superoxide dismutase, Cu-Zn family [K04565; EC 1.15.1.1]
NFKBIA (102275402): NF-kappa-B inhibitor alpha [K04734]
RELA (102268417): transcription factor p65 [K04735]
MET (102285634): hepatocyte growth factor receptor isoform X1 [K05099; EC 2.7.10.1]
VEGFA (102270607): vascular endothelial growth factor A, long form [K05448]
HGF (102267837): hepatocyte growth factor isoform X1 [K05460]
NFE2L2 (102283500): nuclear factor erythroid 2-related factor 2 isoform X2 [K05638]
PTPN1 (102273630): tyrosine-protein phosphatase non-receptor type 1 isoform X1 [K05696; EC 3.1.3.48]
PTPRJ (102278348): receptor-type tyrosine-protein phosphatase eta [K05698; EC 3.1.3.48]
SRC (102284506): proto-oncogene tyrosine-protein kinase Src [K05704; EC 2.7.10.2]
PTK2 (102280095): LOW QUALITY PROTEIN: focal adhesion kinase 1 [K05725; EC 2.7.10.2]
VDAC1 (102266916): non-selective voltage-gated ion channel VDAC1 [K05862]
102276673: voltage-dependent anion channel protein 1 [K05862]
SLC25A5 (102275932): ADP/ATP translocase 2 [K05863]
SLC25A6 (102280125): ADP/ATP translocase 3 [K05863]
SLC25A4 (102286445): ADP/ATP translocase 1 [K05863]
SLC25A31 (102287077): ADP/ATP translocase 4 [K05863]
PRKCD (102273901): protein kinase C delta type isoform X1 [K06068; EC 2.7.11.13]
PRKD1 (102275619): protein kinase D1 [K06070; EC 2.7.11.13]
PRKD3 (102281898): protein kinase D3 [K06070; EC 2.7.11.13]
PRKD2 (102281920): protein kinase D2 [K06070; EC 2.7.11.13]
PDPK1 (102264327): 3-phosphoinositide-dependent protein kinase 1 [K06276; EC 2.7.11.1]
ABL1 (102266301): tyrosine-protein kinase ABL1 isoform X1 [K06619; EC 2.7.10.2]
IKBKB (102281443): inhibitor of nuclear factor kappa-B kinase subunit beta [K07209; EC 2.7.11.10]
IKBKG (102287968): NF-kappa-B essential modulator isoform X1 [K07210]
102265847: tyrosine-protein phosphatase non-receptor type 11 [K07293; EC 3.1.3.48]
PTPN11 (102276389): tyrosine-protein phosphatase non-receptor type 11 isoform X3 [K07293; EC 3.1.3.48]
CYP1A1 (102283235): cytochrome P450 1A1 [K07408; EC 1.14.14.1]
CYP1A2 (102280158): cytochrome P450 1A2 [K07409; EC 1.14.14.1]
CYP1B1 (102283377): cytochrome P450 1B1 [K07410; EC 1.14.14.1]
CYP2E1 (102281471): cytochrome P450 2E1 [K07415; EC 1.14.14.-]
CYP2F1 (102281221): cytochrome P450 2F3 [K07416; EC 1.14.14.1]
AS3MT (102269963): arsenite methyltransferase [K07755; EC 2.1.1.137]
KRAS (102286500): GTPase KRas isoform X1 [K07827]
NRAS (102269203): GTPase NRas [K07828]
NOX1 (102282195): NADPH oxidase 1 [K08008]
CYBA (102270937): cytochrome b-245 light chain [K08009]
NCF2 (102269539): neutrophil cytosolic factor 2 [K08010]
NCF1 (102266557): neutrophil cytosolic factor 1 [K08011]
HIF1A (102288255): hypoxia inducible factor 1 alpha subunit [K08268]
EPHX2 (102267808): bifunctional epoxide hydrolase 2 isoform X1 [K08726; EC 3.3.2.10, 3.1.3.76]
ARAF (102285079): serine/threonine-protein kinase A-Raf isoform X2 [K08845; EC 2.7.11.1]
ABL2 (102266298): LOW QUALITY PROTEIN: tyrosine-protein kinase ABL2 [K08887; EC 2.7.10.2]
AHR (102265507): aryl hydrocarbon receptor [K09093]
102279195: aryl hydrocarbon receptor [K09093]
ARNT (102287994): aryl hydrocarbon receptor nuclear translocator [K09097]
FOXO3 (102287014): forkhead box protein O3 isoform X1 [K09408]
PPIF (102269922): peptidyl-prolyl cis-trans isomerase F, mitochondrial [K09565; EC 5.2.1.8]
KEAP1 (102288117): kelch like ECH associated protein 1 [K10456]
NDUFB11 (102282284): NADH dehydrogenase [ubiquinone] 1 beta subcomplex subunit 11, mitochondrial [K11351]
NDUFA12 (102281227): NADH dehydrogenase [ubiquinone] 1 alpha subcomplex subunit 12 [K11352]
102287792: NADH dehydrogenase [ubiquinone] 1 alpha subcomplex subunit 12 [K11352]
NDUFA13 (102268230): NADH dehydrogenase [ubiquinone] 1 alpha subcomplex subunit 13 [K11353]
LPO (102286023): lactoperoxidase [K12550; EC 1.11.1.7]
ACP1 (102270969): acid phosphatase 1, soluble [K14394; EC 3.1.3.2, 3.1.3.48]
SLC26A1 (102283642): solute carrier family 26 member 1 [K14700]
SLC26A2 (102271708): solute carrier family 26 member 2 [K14701]
SLC26A6 (102273210): solute carrier family 26 member 6 [K14704]
SLC26A9 (102264930): solute carrier family 26 member 9 [K14706]
VDAC2 (102281314): voltage-dependent anion-selective channel protein 2 [K15040]
VDAC3 (102280707): voltage-dependent anion-selective channel protein 3 [K15041]
NOX4 (102272283): NADPH oxidase 4 [K21423; EC 1.6.3.-]
EPHX3 (102265452): epoxide hydrolase 3 [K22368; EC 3.3.2.10]
EPHX4 (102283382): epoxide hydrolase 4 [K22369; EC 3.3.-.-]

Name of this pathway: Chemical carcinogenesis - reactive oxygen species - Bos mutus (wild yak)
KEGG pathway bom05208
Class: Human Diseases > Cancer: overview
